Peptidoglycan recycling in Methylobacterium tarhaniae

Class: Cell wall biogenesis. Proteins placed by automatic annotation (unreviewed entries).

Member: anhydro-N-acetylmuramic acid kinase (EC 2.7.1.170). Genes: anmK (VQ03_06890, A0A0J6T8V5)
  1,6-anhydro-N-acetyl-beta-muramate + ATP + H2O = N-acetyl-D-muramate 6-phosphate + ADP + H(+) [RHEA:24952]
